# Dorso-ventral axis formation - Otolemur garnettii (small-eared galago)
KEGG pathway oga04320
Organism: Otolemur garnettii (small-eared galago) (Eukaryotes > Animals > Mammals > Primates)
Genes are placed on KEGG's reference pathway by orthology. The organism may not use every step.
Class: Organismal Systems > Development and regeneration

## Interactions and regulation (reference wiring, genes placed by orthology)
* EGFR activates GRB2.
* SOS2/SOS1 binds GRB2.
* KRAS binds GRB2.
* KRAS activates BRAF.
* BRAF phosphorylates MAP2K1.
* MAP2K1 phosphorylates MAPK1/MAPK3.
* MAPK1/MAPK3 phosphorylates ETS1.
* MAPK1/MAPK3 inhibits ETV7/ETV6.

## Genes
* SPIRE2 (100944999): spire [K02098]
* SPIRE1 (100964515): spire [K02098]
* PIWIL2 (100941891): aubergine [K02156]
* PIWIL1 (100942893): aubergine [K02156]
* PIWIL4 (100955058): aubergine [K02156]
* FMN2 (100960212): LOW QUALITY PROTEIN: formin-2 [K02184]
* NOTCH1 (100948116): neurogenic locus notch homolog protein 1 [K02599]
* CPEB3 (100941405): cytoplasmic polyadenylation element-binding protein 3 isoform X1 [K02602]
* CPEB4 (100941706): cytoplasmic polyadenylation element-binding protein 4 isoform X2 [K02602]
* CPEB2 (100948997): cytoplasmic polyadenylation element-binding protein 2 [K02602]
* CPEB1 (100960127): cytoplasmic polyadenylation element-binding protein 1 isoform X1 [K02602]
* ETS1 (100944541): protein C-ets-1 [K02678]
* SOS2 (100943020): son of sevenless homolog 2 [K03099]
* SOS1 (100958517): son of sevenless homolog 1 isoform X1 [K03099]
* ETV7 (100946398): ETS translocation variant 6/7 [K03211]
* ETV6 (100960812): ETS translocation variant 6/7 [K03211]
* EGFR (100950302): epidermal growth factor receptor isoform X1 [K04361; EC 2.7.10.1]
* GRB2 (100948701): growth factor receptor-bound protein 2 [K04364]
* BRAF (100955336): serine/threonine-protein kinase B-raf isoform X1 [K04365; EC 2.7.11.1]
* MAP2K1 (100959926): dual specificity mitogen-activated protein kinase kinase 1 [K04368; EC 2.7.12.2]
* MAPK1 (100951533): mitogen-activated protein kinase 1 [K04371; EC 2.7.11.24]
* MAPK3 (100957343): mitogen-activated protein kinase 3 [K04371; EC 2.7.11.24]
* KRAS (100953050): GTPase KRas isoform X3 [K07827]
* NOTCH2 (100963949): neurogenic locus notch homolog protein 2 [K20994]
* NOTCH3 (100965961): neurogenic locus notch homolog protein 3 [K20995]
* NOTCH4 (100952404): neurogenic locus notch homolog protein 4 isoform X2 [K20996]
